Glycine biosynthesis in Tahibacter aquaticus

Class: Amino-acid biosynthesis. Proteins placed by automatic annotation (unreviewed entries).

Sub-pathway: glycine from L-serine
Step 1 of 1: glycine hydroxymethyltransferase (EC 2.1.2.1). Genes: glyA (DFR29_101381, A0A4R6Z9Z8)
  (6R)-5,10-methylene-5,6,7,8-tetrahydrofolate + glycine + H2O = (6S)-5,6,7,8-tetrahydrofolate + L-serine [RHEA:15481]
